Photosynthesis > photophosphorylation > photosystem II > LHC-II complex > component LHCb4
Solanum lycopersicum, MapMan bin assignment (MapMan store resource 539)

Identifier: 1.1.1.1.2
Parent bin: Photosynthesis > photophosphorylation > photosystem II > LHC-II complex

Genes assigned to this bin (1):
- LOC101249002 (chlorophyll a-b binding protein CP29.1, chloroplastic)
